Nitrogen metabolism in Xenorhabdus doucetiae FRM16
Subsystem of EMBL GEMs Xenorhabdus doucetiae FRM16, a genome-scale metabolic model of Xenorhabdus doucetiae FRM16. It holds 5 reactions and 1 gene.
The model file names no subsystems; reactions are grouped by the subsystem or pathway that their identifiers have in BiGG, VMH, KEGG or MetaCyc, so a group may be only a fragment of its pathway.

- Dopamine + H2O + O2 → 3,4-Dihydroxyphenylacetaldehyde + Hydrogen peroxide + Ammonium in the periplasm. 4-(2-Aminoethyl)-1,2-benzenediol:oxygen oxidoreductase(deaminating)(flavin-containing) (EC 1.4.99.4), no gene assigned.
- Nicotinamide adenine dinucleotide - reduced + 2 Nitric oxide + 2 O2 → H+ + Nicotinamide adenine dinucleotide + 2 Nitrate in the cytosol. Nitric oxide dioxygenase (EC 1.14.12.17), encoded by WP_071827275.1.
- Nicotinamide adenine dinucleotide phosphate - reduced + 2 Nitric oxide + 2 O2 → H+ + Nicotinamide adenine dinucleotide phosphate + 2 Nitrate in the cytosol. Nitric oxide dioxygenase (EC 1.14.12.17), encoded by WP_071827275.1.
- H2O + O2 + Phenethylamine → Hydrogen peroxide + Ammonium + Phenylacetaldehyde in the periplasm. Phenethylamine oxidase (EC 1.4.3.6), no gene assigned.
- H2O + O2 + Tyramine → 4-Hydroxyphenylacetaldehyde + Hydrogen peroxide + Ammonium in the periplasm. Tyramine:oxygen oxidoreductase(deaminating)(flavin-containing) (periplasm) (EC 1.4.99.4), no gene assigned.